A KEGG organism pathway
Organism: Solanum tuberosum (potato) (Eukaryotes > Plants > Eudicots > Nightshade family)
Projected from a reference pathway through KEGG orthologs, so not all of it need apply to this organism.

Reaction sequence 1:
1) Pantothenate => D-4'-Phosphopantothenate. ATP + Pantothenate <=> ADP + D-4'-Phosphopantothenate (R03018, EC 2.7.1.33). Catalysed by type II pantothenate kinase: 102588717.
2) D-4'-Phosphopantothenate => (R)-4'-Phosphopantothenoyl-L-cysteine. ATP + D-4'-Phosphopantothenate + L-Cysteine <=> AMP + Diphosphate + (R)-4'-Phosphopantothenoyl-L-cysteine (R04230, EC 6.3.2.51). Catalysed by phosphopantothenate---cysteine ligase (ATP): 102588919, 102590816.
3) (R)-4'-Phosphopantothenoyl-L-cysteine => Pantetheine 4'-phosphate. (R)-4'-Phosphopantothenoyl-L-cysteine <=> Pantetheine 4'-phosphate + CO2 (R03269, EC 4.1.1.36). Catalysed by phosphopantothenoylcysteine decarboxylase: 102603925, 102599326.
4) Pantetheine 4'-phosphate <=> Dephospho-CoA. ATP + Pantetheine 4'-phosphate <=> Diphosphate + Dephospho-CoA (R03035, EC 2.7.7.3). Catalysed by pantetheine-phosphate adenylyltransferase: 102590092.
5) Dephospho-CoA => CoA. ATP + Dephospho-CoA <=> ADP + CoA (R00130, EC 2.7.1.24). Catalysed by dephospho-CoA kinase: 102586462, 102587364.

Reaction sequence 2:
1) Uracil <=> 5,6-Dihydrouracil. 5,6-Dihydrouracil + NADP+ <=> Uracil + NADPH + H+ (R00978, EC 1.3.1.2). Catalysed by dihydropyrimidine dehydrogenase (NADP+): 102599024.
2) 5,6-Dihydrouracil => 3-Ureidopropionate. 5,6-Dihydrouracil + H2O <=> 3-Ureidopropionate (R02269, EC 3.5.2.2). Catalysed by dihydropyrimidinase: 102588501.
3) 3-Ureidopropionate => beta-Alanine. 3-Ureidopropionate + H2O <=> beta-Alanine + CO2 + Ammonia (R00905, EC 3.5.1.6). Catalysed by beta-ureidopropionase: 102603227.
4) New starting compound: Thymine => (R)-5,6-Dihydrothymine. (R)-5,6-Dihydrothymine + NADP+ <=> Thymine + NADPH + H+ (R01415, EC 1.3.1.2). Catalysed by dihydropyrimidine dehydrogenase (NADP+): 102599024.
5) (R)-5,6-Dihydrothymine => (R)-3-Ureidoisobutyrate. (R)-5,6-Dihydrothymine + H2O <=> (R)-3-Ureidoisobutyrate (R03055, EC 3.5.2.2). Catalysed by dihydropyrimidinase: 102588501.
6) (R)-3-Ureidoisobutyrate => (R)-3-Amino-2-methylpropanoate. (R)-3-Ureidoisobutyrate + H2O <=> (R)-3-Amino-2-methylpropanoate + CO2 + Ammonia (R04666, EC 3.5.1.6). Catalysed by beta-ureidopropionase: 102603227.

Reaction sequence 3 (genes listed for only part of it):
1) 3-Methyl-2-oxobutanoic acid => 2-Dehydropantoate. 5,10-Methylenetetrahydrofolate + 3-Methyl-2-oxobutanoic acid + H2O <=> Tetrahydrofolate + 2-Dehydropantoate (R01226, EC 2.1.2.11). Catalysed by 3-methyl-2-oxobutanoate hydroxymethyltransferase: 102603485.
2) 2-Dehydropantoate <=> (R)-Pantoate. Reaction R02472. No gene is listed for this step.
3) New starting compound: Spermine => 3-Aminopropanal. Spermine + Oxygen + H2O <=> Spermidine + 3-Aminopropanal + Hydrogen peroxide (R09076, EC 1.5.3.17). Catalysed by polyamine oxidase: 102594410, 102605222, 102591553, 102598184.
4) 3-Aminopropanal => beta-Alanine. 3-Aminopropanal + NAD+ + H2O <=> beta-Alanine + NADH + H+ (R00904, EC 1.2.1.3). Catalysed by aldehyde dehydrogenase (NAD+): 102591315, 102591095, 102587253, 102601322, 102588058, 102597448, 102596127, 102600419.
5) (R)-Pantoate + beta-Alanine => Pantothenate. ATP + (R)-Pantoate + beta-Alanine <=> AMP + Diphosphate + Pantothenate (R02473, EC 6.3.2.1). Catalysed by pantoate--beta-alanine ligase: 102592767.

Further reactions:
* L-Valine <=> 3-Methyl-2-oxobutanoic acid. L-Valine + 2-Oxoglutarate <=> 3-Methyl-2-oxobutanoic acid + L-Glutamate (R01214, EC 2.6.1.42). Catalysed by branched-chain amino acid aminotransferase: 102594516, 102603093, 102585781, 102602757, BCAT1 (102577883), BCAT2 (102577847), 102591763.
* Pantetheine 4'-phosphate <=> Dephospho-CoA. Dephospho-CoA + H2O <=> Pantetheine 4'-phosphate + AMP (R03036, EC 3.6.1.9). Catalysed by ectonucleotide pyrophosphatase/phosphodiesterase family member 1/3: 102593339.
* CoA + Apo-[acyl-carrier protein] => Acyl-carrier protein + Adenosine 3',5'-bisphosphate. CoA + Apo-[acyl-carrier protein] <=> Adenosine 3',5'-bisphosphate + Acyl-carrier protein (R01625, EC 2.7.8.-). Catalysed by 4'-phosphopantetheinyl transferase: 102599867, 102579051, 102578381.
* Pyruvate => (S)-2-Acetolactate. (S)-2-Acetolactate + CO2 <=> 2 Pyruvate (R00226, EC 2.2.1.6). Catalysed by acetolactate synthase I/II/III large subunit: 102588606, 102595762, AHAS (102594064); acetolactate synthase I/III small subunit: 102600503, 102581549.
* (S)-2-Acetolactate => (R)-2,3-Dihydroxy-3-methylbutanoate. (R)-2,3-Dihydroxy-3-methylbutanoate + NADP+ <=> (S)-2-Acetolactate + NADPH + H+ (R04439, EC 1.1.1.86). Catalysed by ketol-acid reductoisomerase: 102601054, 102595769.
* (R)-2,3-Dihydroxy-3-methylbutanoate => 3-Methyl-2-oxobutanoic acid. (R)-2,3-Dihydroxy-3-methylbutanoate <=> 3-Methyl-2-oxobutanoic acid + H2O (R04441, EC 4.2.1.9). Catalysed by dihydroxy-acid dehydratase: 102606211, 102603493.
* Pantetheine => Pantetheine 4'-phosphate. ATP + Pantetheine <=> ADP + Pantetheine 4'-phosphate (R02971, EC 2.7.1.33). Catalysed by type II pantothenate kinase: 102588717.
* N-((R)-Pantothenoyl)-L-cysteine => (R)-4'-Phosphopantothenoyl-L-cysteine. ATP + N-((R)-Pantothenoyl)-L-cysteine <=> ADP + (R)-4'-Phosphopantothenoyl-L-cysteine (R04391, EC 2.7.1.33). Catalysed by type II pantothenate kinase: 102588717.

The pathway described above: Pantothenate and CoA biosynthesis - Solanum tuberosum (potato)
KEGG pathway sot00770
Class: Metabolism > Metabolism of cofactors and vitamins

Modules complete in this genome:
* Valine/isoleucine biosynthesis, pyruvate => valine / 2-oxobutanoate => isoleucine (M00019)
* Pyrimidine degradation, uracil => beta-alanine, thymine => 3-aminoisobutanoate (M00046)
* Coenzyme A biosynthesis, pantothenate => CoA (M00120)
